Phosphatidylglycerol biosynthesis in Companilactobacillus farciminis

Class: Phospholipid metabolism. Proteins placed by automatic annotation (unreviewed entries).

Sub-pathway: phosphatidylglycerol from CDP-diacylglycerol
Step 1 of 2: CDP-diacylglycerol--glycerol-3-phosphate 1-phosphatidyltransferase (EC 2.7.8.5). Genes: C5L30_002413 (A0A0H4LE61)
  a CDP-1,2-diacyl-sn-glycerol + sn-glycerol 3-phosphate = a 1,2-diacyl-sn-glycero-3-phospho-(1'-sn-glycero-3'-phosphate) + CMP + H(+) [RHEA:12593]
